Organism: Mus musculus

Inferred computationally, by protein orthology, from the curated human pathway; names of forms and residue numbers follow that pathway's proteins.

Steps:

Step 1: PRKCI phosphorylates ELF3
ATP + ELF3 -> ADP + phospho-Elf3
Location: nucleoplasm
Catalyst: PRKCI, protein serine/threonine kinase activity (EC 2.7.11.-)
Where:
  phospho-Elf3: with O-phospho-L-serine at 68
PMID: 26977885

Members (2): Elf3, Prkci

These steps make up the pathway: Pre-NOTCH Transcription and Translation
Reactome R-MMU-1912408

Part of: Pre-NOTCH Expression and Processing

PMID: 17554337, 17540598, 7698746, 20080834, 11187898, 20351093, 19773441, 21551231, 1425352, 19723635, 16773578, 20495621, 17823410, 19714243, 10545110, 9693032, 1764995, 20805998, 1831692, 17540599, 8878478, 21602795